Nitrogen metabolism in Saccharophagus degradans 2 40
Subsystem of EMBL GEMs Saccharophagus degradans 2 40, a genome-scale metabolic model of Saccharophagus degradans 2 40. It holds 9 reactions and 9 genes.
The model file names no subsystems; reactions are grouped by the subsystem or pathway that their identifiers have in BiGG, VMH, KEGG or MetaCyc, so a group may be only a fragment of its pathway.

1. Agmatine deaminase, EC 3.5.3.12
   Agmatine + H2O => H+ + Ammonium + N-Carbamoylputrescine  (cytosol)
   Genes: WP_011468351.1

2. N-carbamoylputrescine amidohydrolase
   2 H+ + 2 H2O + N-Carbamoylputrescine => Bicarbonate + Ammonium + Putrescine  (cytosol)
   Genes: WP_011468352.1

3. Cyanate aminohydrolase, EC 4.2.1.104
   Cyanate + 3 H+ + Bicarbonate => 2 CO2 + Ammonium  (cytosol)
   Genes: WP_011469297.1

4. GLYCL 2, EC 2.1.2.10
   CO2 + 5,10-Methylenetetrahydrofolate + NADH + Ammonium => Glycine + NAD+ + 5,6,7,8-Tetrahydrofolate  (cytosol)
   Genes: WP_011466826.1

5. Nitrate reductase (Ubiquinol-8)
   Ubiquinol-8 [cytosol] + Nitrate [periplasm] => Ubiquinone-8 [cytosol] + H2O [periplasm] + Nitrite [periplasm]
   Genes: WP_011466572.1 and WP_041323956.1 and WP_049762749.1

6. Nitrate reductase (Menaquinol-8) (periplasm), EC 1.7.99.4
   Menaquinol 8 [cytosol] + Nitrate [periplasm] => Menaquinone 8 [cytosol] + H2O [periplasm] + Nitrite [periplasm]
   Genes: WP_011466572.1 and WP_041323956.1 and WP_049762749.1

7. Nitric oxide dioxygenase, EC 1.14.12.17
   NADH + 2 Nitric oxide + 2 O2 => H+ + NAD+ + 2 Nitrate  (cytosol)
   Genes: WP_011469905.1

8. Ferredoxin-nitrate reductase, EC 1.7.7.2
   2 H+ + Nitrate + 2 Reduced ferredoxin => H2O + Nitrite + 2 Oxidized ferredoxin  (cytosol)
   Genes: WP_011468830.1

9. Nitric oxide dioxygenase, EC 1.14.12.17
   NADPH + 2 Nitric oxide + 2 O2 => H+ + NADP+ + 2 Nitrate  (cytosol)
   Genes: WP_011469905.1